L-tyrosine biosynthesis in Mycetocola reblochoni REB411

Class: Amino-acid biosynthesis. Proteins placed by automatic annotation (unreviewed entries).

Sub-pathway: (4-hydroxyphenyl)pyruvate from prephenate (NAD(+) route)
Step 1 of 1: prephenate dehydrogenase (EC 1.3.1.12). Genes: FM119_04575 (A0A1R4IZF5)
  prephenate + NAD(+) = 3-(4-hydroxyphenyl)pyruvate + CO2 + NADH [RHEA:13869]
